Organism: Altererythrobacter lutimaris. Proteins placed by automatic annotation (unreviewed entries).

Member: magnesium-protoporphyrin IX monomethyl ester (oxidative) cyclase (EC 1.14.13.81). Genes: acsF (HUO12_08625, A0A850HDV6)
  Mg-protoporphyrin IX 13-monomethyl ester + 3 NADPH + 3 O2 + 2 H(+) = 3,8-divinyl protochlorophyllide a + 3 NADP(+) + 5 H2O [RHEA:33235]
Member: 3,8-divinyl protochlorophyllide a 8-vinyl-reductase (NADPH) (EC 1.3.1.75). Genes: HUO12_02145 (A0A850H833)
  protochlorophyllide a + NADP(+) = 3,8-divinyl protochlorophyllide a + NADPH + H(+) [RHEA:48884]

Pathway: chlorophyll biosynthesis (porphyrin-containing compound metabolism) in Altererythrobacter lutimaris.
